A KEGG organism pathway
Organism: Methanofollis formosanus (Prokaryotes > Archaea > Methanobacteriota > Methanofollis)
The steps and any description are KEGG's general ones. This genome's genes are matched to them by orthology.
Only part of this genome's gene assignments is listed here.

Genes
- E2N92_09780: phosphopyruvate hydratase [K01689; EC 4.2.1.11]
- recQ (E2N92_02500): DNA helicase RecQ [K03654; EC 5.6.2.4]
- dnaK (E2N92_00125): molecular chaperone DnaK [K04043]
- dnaK (E2N92_05350): molecular chaperone DnaK [K04043]
- E2N92_08820: thermosome subunit [K04077; EC 5.6.1.7]
- E2N92_09185: thermosome subunit [K04077; EC 5.6.1.7]
- E2N92_02540: DEAD\/DEAH box helicase [K05592; EC 5.6.2.7]

This pathway is RNA degradation - Methanofollis formosanus.
KEGG pathway mfk03018
Class: Genetic Information Processing > Folding, sorting and degradation
